RNA processing > RNA modification > histidine-tRNA maturation > histidine-tRNA guanylyltransferase (ICA)
Acer truncatum, MapMan bin assignment (PLAZA 5.0)

Identifier: 16.5.10.1
Parent bin: RNA processing > RNA modification > histidine-tRNA maturation

Genes assigned to this bin (5):
Atru.chr10.1102 Atru.chr10.1005 Atru.chr10.1696 Atru.chr10.1697 Atru.chr10.1103
